Formaldehyde assimilation via RuMP pathway in Absicoccus porci

Class: One-carbon metabolism. Proteins placed by automatic annotation (unreviewed entries).

Sub-pathway: D-fructose 6-phosphate from D-ribulose 5-phosphate and formaldehyde
Step 1 of 2: 3-hexulose-6-phosphate synthase (EC 4.1.2.43). Genes: hxlA (EDX97_04765, A0A3N0HZB2)
  D-ribulose 5-phosphate + formaldehyde = D-arabino-hex-3-ulose 6-phosphate [RHEA:25201]
